Heme O biosynthesis in Mycolicibacterium wolinskyi

Class: Porphyrin-containing compound metabolism. Proteins placed by automatic annotation (unreviewed entries).

Sub-pathway: heme O from protoheme
Step 1 of 1: heme o synthase (EC 2.5.1.141). Genes: ctaB (AFM11_06260, A0A132PRT7)
  heme b + (2E,6E)-farnesyl diphosphate + H2O = Fe(II)-heme o + diphosphate [RHEA:28070]
